Organism: Amycolatopsis panacis. Proteins placed by automatic annotation (unreviewed entries).

Sub-pathway: pyridoxine 5'-phosphate from D-erythrose 4-phosphate
Step 3 of 5: phosphoserine transaminase (EC 2.6.1.52). Genes: serC (D5S19_10360, A0A419I6H9)
  O-phospho-L-serine + 2-oxoglutarate = 3-phosphooxypyruvate + L-glutamate [RHEA:14329]
  4-(phosphooxy)-L-threonine + 2-oxoglutarate = (R)-3-hydroxy-2-oxo-4-phosphooxybutanoate + L-glutamate [RHEA:16573]

Pathway: pyridoxine 5'-phosphate biosynthesis (cofactor biosynthesis) in Amycolatopsis panacis.
